Mureine biosynthesis in Lacipirellula parvula PX69

Genome GCF_009177095.1 (Planctomycetota); 4 of 11 orthologous groups present.

- MurB, UDP-N-acetylmuramate dehydrogenase (COG0812; 1.3.1.98): PLANPX_RS09840 (WP_152098563.1, 292 aa)
- MurE, UDP-N-acetylmuramyl tripeptide synthase (COG0769; EC 6.3.2.13): PLANPX_RS09580 (WP_152098518.1, 491 aa)
- Rfe, UDP-N-acetylmuramyl pentapeptide phosphotransferase/UDP-N-acetylglucosamine-1-phosphate transferase (COG0472; EC 2.7.8.13): PLANPX_RS04260 (WP_172991863.1, 501 aa)
- MurG, UDP-N-acetylglucosamine:LPS N-acetylglucosamine transferase (COG0707; EC 2.4.1.227): PLANPX_RS09590 (WP_152098520.1, 397 aa)
Not found in this genome: MurA (COG0766), MurC (COG0773), MurD (COG0771), MurF (COG0770), MurI (COG0796), DdlA (COG1181), Alr (COG0787)
